L-alanine degradation via dehydrogenase pathway in Streptococcus acidominimus

Class: Amino-acid degradation. Proteins placed by automatic annotation (unreviewed entries).

Sub-pathway: NH(3) and pyruvate from L-alanine
Step 1 of 1: alanine dehydrogenase (EC 1.4.1.1). Genes: BU200_03315 (A0A1Q8EEG8)
  L-alanine + NAD(+) + H2O = pyruvate + NH4(+) + NADH + H(+) [RHEA:18405]
